EMBL GEMs Algoriphagus aquimarinus DSM 23399: genome-scale metabolic model of Algoriphagus aquimarinus DSM 23399
Built automatically with CarveMe from the RefSeq genome (Machado et al. 2018, PMID 30192979).

The model has 1438 reactions, 1058 metabolites and 684 genes. Metabolites by compartment: cytosol 771, periplasm 160, extracellular space 127.
The model file names no subsystems; reactions are grouped by the subsystem or pathway that their identifiers have in BiGG, VMH, KEGG or MetaCyc, so a group may be only a fragment of its pathway.

Subsystems (reactions, genes):
- Exchange and demand reactions: 126, 0
- Cofactor and Prosthetic Group Biosynthesis: 109, 97
- Cell Envelope Biosynthesis: 107, 35
- Transport, Inner Membrane: 90, 24
- Nucleotide Salvage Pathway: 87, 46
- Glycerophospholipid metabolism: 85, 14
- Alternate Carbon Metabolism: 73, 61
- Transport, Outer Membrane Porin: 68, 6
- Membrane Lipid Metabolism: 50, 18
- Transport: 41, 35
- Transport, extracellular: 34, 21
- Inorganic Ion Transport and Metabolism: 33, 18
- Murein Recycling: 29, 17
- Arginine and proline metabolism: 24, 24
- Purine and Pyrimidine Biosynthesis: 23, 21
- Valine, leucine, and isoleucine metabolism: 19, 17
- Reactions with no subsystem: 19, 14
- Tyrosine, Tryptophan, and Phenylalanine Metabolism: 19, 23
- Methionine Metabolism: 18, 14
- Glycolysis / Gluconeogenesis: 18, 29
- Transport, Outer Membrane: 16, 7
- Lysine metabolism: 16, 9
- Histidine metabolism: 15, 16
- Oxidative Phosphorylation: 13, 16
- Pentose phosphate pathway: 13, 15
- Citric Acid Cycle: 12, 14
- Cysteine Metabolism: 12, 18
- Amino acids and related molecules: 12, 10
- Threonine and Lysine Metabolism: 12, 16
- Murein Biosynthesis: 12, 5
- Lipopolysaccharide Biosynthesis / Recycling: 11, 10
- Folate Metabolism: 10, 9
- Membrane Metabolism: 10, 1
- Nitrogen metabolism: 9, 6
- Glycine and Serine Metabolism: 8, 10
- Lipids: 6, 6
- NAD Metabolism: 6, 4
- Tyrosine metabolism: 5, 5
- Alanine and Aspartate Metabolism: 5, 11
- 4 hydroxyphenylacetate catabolism: 5, 3
- Valine, leucine and isoleucine degradation: 5, 2
- Glutamate metabolism: 5, 7
- Anaplerotic Reactions: 5, 6
- Lysine biosynthesis: 4, 3
- Nucleotide Metabolism: 4, 4
- Amino Acid Metabolism: 4, 4
- Carbohydrates and related molecules: 4, 1
- Methylglyoxal Metabolism: 4, 4
- Aromatic Compounds Degradation, B Ketoadipate pathway: 4, 3
- Energy Metabolism: 4, 4
- Fatty Acid Metabolism: 4, 1
- Central Metabolism: 4, 10
- Riboflavin metabolism: 3, 3
- Vitamins and Cofactor Biosynthesis: 3, 3
- Nucleotides and nucleic acids: 3, 2
- TCA cycle: 3, 5
- Other Amino Acid Metabolism: 3, 4
- Pyrimidine metabolism: 3, 2
- Glycine, serine, alanine, and threonine metabolism: 3, 2
- Glyoxylate Metabolism: 3, 2
- Fatty Acid Degradation: 2, 4
- Pyruvate metabolism: 2, 1
- Propanoate metabolism: 2, 2
- Nucleotides: 2, 3
- Glycerolipid metabolism: 2, 2
- Redox Metabolism: 2, 3
- Sulfur metabolism: 2, 3
- Glycine, serine and threonine metabolism: 2, 1
- Alternate Carbon and Nitrogen source, Amines and Polyamines Metabolism: 2, 2
- Butanoate metabolism: 2, 4
- Membrane bioenergetics: 2, 1
- Polyprenyl Metabolism: 2, 1
- Putative Transporters: 2, 0
- Galactose metabolism: 2, 1
- Glucan Metabolism: 2, 1
- Glyoxylate and dicarboxylate metabolism: 2, 2
- Glutathione metabolism: 2, 1
- Respiratory chain: 2, 2
- Fructose and mannose metabolism: 2, 3
- Biomass and maintenance functions: 2, 3
- Gluconeogenesis: 2, 1
- Respiration: 2, 2
- Aromatic Compound degradation: 2, 1
- Xylan Metabolism: 2, 1
- Ubiquinone and other terpenoid-quinone biosynthesis: 1, 1
- IMP Biosynthesis: 1, 2
- Stickland Reaction: 1, 0
- Phenylalanine, tyrosine and tryptophan biosynthesis: 1, 2
- Cellulose Metabolism: 1, 0
- Transport, ABC system: 1, 0
- Purine metabolism: 1, 1
- Folate biosynthesis: 1, 2
- UTP/CTP de novo Synthesis: 1, 1
- Tetrahydrobiopterin: 1, 1
- Fatty acid activation: 1, 1
- Fatty acid synthesis: 1, 0
- Photosynthesis: 1, 0
- Glycolysis: 1, 2
- One carbon pool by folate: 1, 2
- Citrate cycle (TCA cycle): 1, 1
- Laminarine Metabolism: 1, 1
- Terpenoid backbone biosynthesis: 1, 1
- 1 2 Propanediol Catabolism: 1, 0
- Starch and sucrose metabolism: 1, 0
- Nicotinate and nicotinamide metabolism: 1, 1
- Other: 1, 0
- Nitrite metabolism: 1, 1
- Aromatic Acid Breakdown: 1, 1
- Homogentisate Pathway: 1, 1
- Vitamin B6 metabolism: 1, 1
- Pyridoxine Metabolism: 1, 1
- Alternate Carbon source: 1, 0
- Secondary transporters: 1, 0
- Glycogen and sucrose metabolism: 1, 1
- SUCC transport: 1, 1
- Lipopolysaccharide biosynthesis: 1, 0
- Cofactor and Prosthetic Group Metabolism: 1, 3
- Tryptophan metabolism: 1, 1
- UREA CYCLE: 1, 6

Biomass reaction Biomass reaction: 0.000215957 10-Formyltetrahydrofolate + 0.497466 L-Alanine + 0.000215957 S-Adenosyl-L-methionine + 0.286451 L-Arginine + 0.233442 L-Asparagine + 0.233442 L-Aspartate + 52.4155 ATP + 0.00504062 Calcium + 0.00504062 Chloride + 0.000557809 Coenzyme A + 9.68419e-05 Co2+ + 0.129292 CTP + 0.000686609 Cu2+ + 0.0886878 L-Cysteine + 0.0253397 DATP + 0.0261638 DCTP + 0.0261638 DGTP + 0.0253397 DTTP + 0.000215957 Flavin adenine dinucleotide oxidized + 0.00650293 Fe2+ + 0.00756142 Fe3+ + 0.254849 L-Glutamine + 0.254849 L-Glutamate + 0.59329 Glycine + 0.208303 GTP + 47.0666 H2O + 0.0917461 L-Histidine + 0.281354 L-Isoleucine + 0.189029 Potassium + 0.436303 L-Leucine + 0.332324 L-Lysine + 0.148832 L-Methionine + 0.00840103 Magnesium + 0.000215957 5,10-Methylenetetrahydrofolate + 0.000669178 Mn2+ + 9.68419e-05 Menaquinol 8 + 0.00177318 Nicotinamide adenine dinucleotide + 0.000432883 Nicotinamide adenine dinucleotide phosphate + 0.179414 L-Phenylalanine + 0.214074 L-Proline + 0.000215957 Pyridoxal 5'-phosphate + 0.000215957 Riboflavin + 0.208977 L-Serine + 0.004201 Sulfate + 0.000215957 5,6,7,8-Tetrahydrofolate + 0.000215957 Thiamine diphosphate + 0.245675 L-Threonine + 0.0550478 L-Tryptophan + 0.133541 L-Tyrosine + 0.0968419 Undecaprenyl-diphospho-N-acetylmuramoyl-(N-acetylglucosamine)-L-ala-D-glu-meso-2,6-diaminopimeloyl-D-ala-D-ala + 0.139553 UTP + 0.409798 L-Valine + 0.000330231 Zinc => 52.2462 ADP + 52.2462 H+ + 52.242 Phosphate + 0.749462 Diphosphate